RNA processing > organelle machinery > pre-mRNA splicing > mitochondrial RNA splicing > splicing factor (MID1)
Zostera marina, MapMan bin assignment (PLAZA 5.0)

Identifier: 16.11.4.2.4
Parent bin: RNA processing > organelle machinery > pre-mRNA splicing > mitochondrial RNA splicing

Genes assigned to this bin (1):
- Zosma04g04140
